AGORA2 Dermabacter sp HFH0086: Plant polysaccharide degradation
Organism: Dermabacter sp HFH0086
4 reactions and 2 genes.

1. a-galactosidase (melibiose) (GALS3), EC 3.2.1.22
   H2O + Melibiose => D-Galactose + D-glucose  (cytosol)
   Genes: HMPREF1484_RS04360
   MetaNetX MNXR93706

2. a-galactosidase (stachyose) (STYSGH), EC 3.2.1.22
   H2O + Stachyose <=> D-Galactose + Raffinose  (cytosol)
   Genes: HMPREF1484_RS04360
   MetaNetX MNXR35877

3. Raffinose galactohydrolase (RAFGH), EC 3.2.1.22
   H2O + Raffinose => D-Galactose + Sucrose  (cytosol)
   Genes: HMPREF1484_RS04360
   MetaNetX MNXR32322

4. sucrose hydrolyzing enzyme (SUCR), EC 3.2.1.26
   H2O + Sucrose => D-Fructose + D-glucose  (cytosol)
   Genes: HMPREF1484_RS03380
   MetaNetX MNXR93687

Genes: HMPREF1484_RS04360, HMPREF1484_RS03380